Organism: Saccharum spontaneum
Source: MapMan bin assignment (PLAZA 5.0)

Genes assigned to this bin (4):
Sspon.04G0005370-4D, Sspon.04G0005370-1A, Sspon.04G0005370-3C, Sspon.04G0005370-2B

MapMan bin: Amino acid metabolism > biosynthesis > glutamate family > glutamate-derived amino acids > arginine > ornithine carbamoyltransferase
Identifier: 4.1.1.1.2.2
Parent bin: Amino acid metabolism > biosynthesis > glutamate family > glutamate-derived amino acids > arginine
